# Protein modification > glycosylation > N-linked glycosylation > dolichol-phosphate biosynthesis > dolichol kinase (DOK)

Organism: Triticum dicoccoides
Source: MapMan bin assignment (PLAZA 5.0)

Genes assigned to this bin (2):
- TRIDC6BG021080
- TRIDC6AG015300

Identifier: 18.1.1.1.4
Parent bin: Protein modification > glycosylation > N-linked glycosylation > dolichol-phosphate biosynthesis
